Nutrient uptake > transition metal homeostasis > regulation > regulatory protein (SPL7) of copper homeostasis
Glycine max, MapMan bin assignment (MapMan store resource 533)

Identifier: 25.4.2.1
Parent bin: Nutrient uptake > transition metal homeostasis > regulation

Genes assigned to this bin (2):
- LOC100776034 (squamosa promoter-binding-like protein 7)
- LOC100819905 (squamosa promoter-binding-like protein 7)
